Organism: Pseudomonas batumici. Proteins placed by automatic annotation (unreviewed entries).

Sub-pathway: protein N(6)-(lipoyl)lysine from octanoyl-[acyl-carrier-protein]
Step 1 of 2: lipoyl(octanoyl) transferase (EC 2.3.1.181). Genes: lipB (UCMB321_4812, A0A0C2I3K7)
  octanoyl-[ACP] + L-lysyl-[protein] = N(6)-octanoyl-L-lysyl-[protein] + holo-[ACP] + H(+) [RHEA:17665]
Step 2 of 2: lipoyl synthase (EC 2.8.1.8). Genes: lipA (UCMB321_4811, A0A0C2E6P9)
  [[Fe-S] cluster scaffold protein carrying a second [4Fe-4S](2+) cluster] + N(6)-octanoyl-L-lysyl-[protein] + 2 oxidized [2Fe-2S]-[ferredoxin] + 2 S-adenosyl-L-methionine + 4 H(+) = [[Fe-S] cluster scaffold protein] + N(6)-[(R)-dihydrolipoyl]-L-lysyl-[protein] + 4 Fe(3+) + 2 hydrogen sulfide + 2 5'-deoxyadenosine + 2 L-methionine + 2 reduced [2Fe-2S]-[ferredoxin] [RHEA:16585]

Pathway: protein lipoylation via endogenous pathway (protein modification) in Pseudomonas batumici.
